Pyruvate metabolism in Cyclobacterium lianum CGMCC 1 6102
Subsystem of EMBL GEMs Cyclobacterium lianum CGMCC 1 6102, a genome-scale metabolic model of Cyclobacterium lianum CGMCC 1 6102. It holds 5 reactions and 3 genes.
The model file names no subsystems; reactions are grouped by the subsystem or pathway that their identifiers have in BiGG, VMH, KEGG or MetaCyc, so a group may be only a fragment of its pathway.

reaction | equation | compartment | EC | gene rule | PMID
Acetyl-CoA synthetase | Acetate + ATP + Coenzyme A -> Acetyl-CoA + AMP + Diphosphate | cytosol | 6.2.1.1 | WP_073089951.1 | -
Lactate racemase | L-Lactate <-> D-Lactate | cytosol | 5.1.2.1 | - | -
D-Lactaldehyde NAD+ oxidoreductase (glutathione-formylating) | Reduced glutathione + D-Lactaldehyde + Nicotinamide adenine dinucleotide <-> H+ + (R)-S-Lactoylglutathione + Nicotinamide adenine dinucleotide - reduced | cytosol | - | - | -
Alcohol dehydrogenase  reverse rxn  acetaldehyde   ethanol | Acetaldehyde + H+ + Nicotinamide adenine dinucleotide - reduced -> Ethanol + Nicotinamide adenine dinucleotide | cytosol | 1.1.1.71 | WP_015266994.1 or WP_073093266.1 | -
Alcohol dehydrogenase (ethanol) | Ethanol + Nicotinamide adenine dinucleotide <-> Acetaldehyde + H+ + Nicotinamide adenine dinucleotide - reduced | cytosol | 1.1.1.71 | WP_015266994.1 or WP_073093266.1 | -

Genes: WP_073089951.1, WP_015266994.1, WP_073093266.1